FMN biosynthesis in Novipirellula herctigrandis

Class: Cofactor biosynthesis. Proteins placed by automatic annotation (unreviewed entries).

Sub-pathway: FMN from riboflavin (ATP route)
Step 1 of 1: riboflavin kinase (EC 2.7.1.26); FAD synthase (EC 2.7.7.2). Genes: ribF (CA13_45320, A0A5C5Z6M7)
  riboflavin + ATP = FMN + ADP + H(+) [RHEA:14357]
  FMN + ATP + H(+) = FAD + diphosphate [RHEA:17237]
